RNA biosynthesis > RNA polymerase II-dependent transcription > transcription initiation > TFIIh basal transcription factor complex > core module > component RAD3/XPD
Gossypium hirsutum, MapMan bin assignment (PLAZA 5.0)

Identifier: 15.3.3.5.1.1
Parent bin: RNA biosynthesis > RNA polymerase II-dependent transcription > transcription initiation > TFIIh basal transcription factor complex > core module

Genes assigned to this bin (4):
- Gohir.A08G068200
- Gohir.A11G122400
- Gohir.D08G076600
- Gohir.D11G127700
